One subsystem of Gut microbiome atlas model msp_0670, a genome-scale metabolic model of unclassified Oscillibacter (metagenomic species pangenome msp_0670): 19 reactions.
The model file names no subsystems; reactions are grouped by the subsystem or pathway that their identifiers have in BiGG, VMH, KEGG or MetaCyc, so a group may be only a fragment of its pathway.

1. L-Serine hydro-lyase (adding indoleglycerol-phosphate), EC 4.2.1.20
   L-Serine + indol → H2O + L-Tryptophan  (cytosol)

2. L-Arogenate hydro-lyase (decarboxylating), EC 4.2.1.51, 4.2.1.91
   H+ + Pretyrosine → H2O + CO2 + L-Phenylalanine  (cytosol)

3. L-Aspartate:2-oxoglutarate aminotransferase, EC 2.6.1.57, 2.6.1.78
   Oxaloacetate + Pretyrosine ⇌ L-Aspartate + Prephenate  (cytosol)

4. Prephenate hydro-lyase (decarboxylating), EC 4.2.1.51, 4.2.1.91
   H+ + Prephenate → H2O + CO2 + Phenylpyruvate  (cytosol)

5. Prephenate:NAD+ oxidoreductase(decarboxylating), EC 1.3.1.12, 1.3.1.43, 1.3.1.52
   NAD + Prephenate → NADH + CO2 + p-hydroxyphenylpyruvate  (cytosol)

6. L-arogenate:2-oxoglutarate aminotransferase, EC 2.6.1.79
   2-Oxoglutarate + Pretyrosine ⇌ L-Glutamate + Prephenate  (cytosol)

7. Phosphoenolpyruvate:D-erythrose-4-phosphate, EC 2.5.1.54, 4.1.2.15
   H2O + Phosphoenolpyruvate + D-Erythrose4-phosphate → Phosphate + H+ + DAHP  (cytosol)

8. 2-Dehydro-3-deoxy-D-arabino-heptonate 7-phosphate phosphate-lyase, EC 4.2.3.4, 4.6.1.3
   DAHP → Phosphate + H+ + 5-Dehydroquinate  (cytosol)

9. 3-Dehydroquinate hydro-lyase, EC 4.2.1.10
   5-Dehydroquinate → H2O + 3-Dehydroshikimate  (cytosol)

10. Shikimate:NADP+ 5-oxidoreductase, EC 1.1.1.25, 1.1.1.282
   NADP + Shikimate ⇌ NADPH + H+ + 3-Dehydroshikimate  (cytosol)

11. (1S,2R)-1-C-(indol-3-yl)glycerol 3-phosphate, EC 4.1.2.8, 4.2.1.20
   Glyceraldehyde3-phosphate + indol → Indoleglycerol phosphate  (cytosol)

12. ATP:shikimate 3-phosphotransferase, EC 2.7.1.71
   ATP + Shikimate → ADP + 3-phosphoshikimate  (cytosol)

13. Phosphoenolpyruvate:3-phosphoshikimate, EC 2.5.1.19
   Phosphoenolpyruvate + 3-phosphoshikimate ⇌ Phosphate + H+ + 5-O--1-Carboxyvinyl-3-phosphoshikimate  (cytosol)

14. 5-O-(1-Carboxyvinyl)-3-phosphoshikimate phosphate-lyase, EC 4.2.3.5
   5-O--1-Carboxyvinyl-3-phosphoshikimate → Phosphate + H+ + Chorismate  (cytosol)

15. Chorismate pyruvate-lyase (amino-accepting), EC 4.1.3.27
   NH3 + Chorismate → H2O + Pyruvate + H+ + Anthranilate  (cytosol)

16. N-(5-Phospho-D-ribosyl)anthranilate:pyrophosphate, EC 2.4.2.18
   Anthranilate + PRPP → PPi + N-5-phosphoribosyl-anthranilate  (cytosol)

17. N-(5-Phospho-beta-D-ribosyl)anthranilate ketol-isomerase, EC 5.3.1.24
   N-5-phosphoribosyl-anthranilate ⇌ 1-(2-carboxyphenylamino)-1-deoxyribulose 5-phosphate  (cytosol)

18. Chorismate pyruvate-lyase (amino-accepting), EC 4.1.3.27
   L-Glutamine + Chorismate → Pyruvate + L-Glutamate + H+ + Anthranilate  (cytosol)

19. Chorismate pyruvatemutase, EC 5.4.99.5
   Chorismate → Prephenate  (cytosol)

Subsystem: Phenylalanine, tyrosine and tryptophan biosynthesis